Organism: Calamus simplicifolius
Source: MapMan bin assignment (PLAZA 5.0)

Subgroup 1 (363):
CALSI_Maker00041692, CALSI_Maker00000732, CALSI_Maker00023289, CALSI_Maker00006964, CALSI_Maker00015961, CALSI_Maker00026549, CALSI_Maker00023985, CALSI_Maker00022823, CALSI_Maker00016022, CALSI_Maker00042116, CALSI_Maker00013545, CALSI_Maker00000744, CALSI_Maker00004654, CALSI_Maker00039314, CALSI_Maker00013445, CALSI_Maker00002862, CALSI_Maker00037023, CALSI_Maker00047434, CALSI_Maker00023020, CALSI_Maker00040023, CALSI_Maker00028520, CALSI_Maker00036127, CALSI_Maker00030734, CALSI_Maker00039703, CALSI_Maker00031686,
CALSI_Maker00002295, CALSI_Maker00011211, CALSI_Maker00003959, CALSI_Maker00041979, CALSI_Maker00048780, CALSI_Maker00003353, CALSI_Maker00044192, CALSI_Maker00000681, CALSI_Maker00027965, CALSI_Maker00042109, CALSI_Maker00029302, CALSI_Maker00035070, CALSI_Maker00019322, CALSI_Maker00009308, CALSI_Maker00017470, CALSI_Maker00038247, CALSI_Maker00048516, CALSI_Maker00034004, CALSI_Maker00033783, CALSI_Maker00034438, CALSI_Maker00009708, CALSI_Maker00002001, CALSI_Maker00016743, CALSI_Maker00037299, CALSI_Maker00024111,
CALSI_Maker00038087, CALSI_Maker00050680, CALSI_Maker00012765, CALSI_Maker00049206, CALSI_Maker00050715, CALSI_Maker00003363, CALSI_Maker00019410, CALSI_Maker00003940, CALSI_Maker00020546, CALSI_Maker00036211, CALSI_Maker00040527, CALSI_Maker00009331, CALSI_Maker00030750, CALSI_Maker00030782, CALSI_Maker00038720, CALSI_Maker00027180, CALSI_Maker00003569, CALSI_Maker00003697, CALSI_Maker00045482, CALSI_Maker00039093, CALSI_Maker00033852, CALSI_Maker00031883, CALSI_Maker00011844, CALSI_Maker00007402, CALSI_Maker00037853,
CALSI_Maker00049955, CALSI_Maker00024424, CALSI_Maker00042472, CALSI_Maker00039932, CALSI_Maker00019634, CALSI_Maker00002825, CALSI_Maker00006423, CALSI_Maker00018627, CALSI_Maker00023143, CALSI_Maker00042794, CALSI_Maker00001159, CALSI_Maker00005783, CALSI_Maker00002190, CALSI_Maker00025642, CALSI_Maker00031760, CALSI_Maker00038984, CALSI_Maker00037950, CALSI_Maker00000607, CALSI_Maker00013064, CALSI_Maker00037367, CALSI_Maker00015957, CALSI_Maker00023951, CALSI_Maker00032468, CALSI_Maker00028251, CALSI_Maker00038419,
CALSI_Maker00009504, CALSI_Maker00043584, CALSI_Maker00009079, CALSI_Maker00049599, CALSI_Maker00023703, CALSI_Maker00004522, CALSI_Maker00022248, CALSI_Maker00012039, CALSI_Maker00003945, CALSI_Maker00029547, CALSI_Maker00045503, CALSI_Maker00029260, CALSI_Maker00000596, CALSI_Maker00046660, CALSI_Maker00002990, CALSI_Maker00017515, CALSI_Maker00047436, CALSI_Maker00016306, CALSI_Maker00002288, CALSI_Maker00020796, CALSI_Maker00041035, CALSI_Maker00010909, CALSI_Maker00012749, CALSI_Maker00021023, CALSI_Maker00003077,
CALSI_Maker00035426, CALSI_Maker00018960, CALSI_Maker00017389, CALSI_Maker00014525, CALSI_Maker00040097, CALSI_Maker00009093, CALSI_Maker00041784, CALSI_Maker00007591, CALSI_Maker00040942, CALSI_Maker00016013, CALSI_Maker00012243, CALSI_Maker00027812, CALSI_Maker00029580, CALSI_Maker00009143, CALSI_Maker00034746, CALSI_Maker00027504, CALSI_Maker00019988, CALSI_Maker00051043, CALSI_Maker00033381, CALSI_Maker00032263, CALSI_Maker00012838, CALSI_Maker00033109, CALSI_Maker00030059, CALSI_Maker00049352, CALSI_Maker00022062,
CALSI_Maker00023382, CALSI_Maker00046927, CALSI_Maker00002519, CALSI_Maker00027887, CALSI_Maker00001965, CALSI_Maker00045316, CALSI_Maker00035825, CALSI_Maker00040214, CALSI_Maker00043573, CALSI_Maker00028863, CALSI_Maker00042112, CALSI_Maker00041493, CALSI_Maker00046684, CALSI_Maker00017164, CALSI_Maker00035682, CALSI_Maker00006076, CALSI_Maker00049570, CALSI_Maker00019164, CALSI_Maker00005672, CALSI_Maker00050543, CALSI_Maker00030747, CALSI_Maker00040810, CALSI_Maker00017667, CALSI_Maker00011971, CALSI_Maker00023403,
CALSI_Maker00021633, CALSI_Maker00049390, CALSI_Maker00022497, CALSI_Maker00032375, CALSI_Maker00009422, CALSI_Maker00015230, CALSI_Maker00046681, CALSI_Maker00034039, CALSI_Maker00014548, CALSI_Maker00015663, CALSI_Maker00018917, CALSI_Maker00014029, CALSI_Maker00048610, CALSI_Maker00002780, CALSI_Maker00009969, CALSI_Maker00022819, CALSI_Maker00032362, CALSI_Maker00032883, CALSI_Maker00050022, CALSI_Maker00049856, CALSI_Maker00022395, CALSI_Maker00028435, CALSI_Maker00024758, CALSI_Maker00045421, CALSI_Maker00004722,
CALSI_Maker00017070, CALSI_Maker00043899, CALSI_Maker00029482, CALSI_Maker00003917, CALSI_Maker00046930, CALSI_Maker00018770, CALSI_Maker00034014, CALSI_Maker00004165, CALSI_Maker00005875, CALSI_Maker00040636, CALSI_Maker00048738, CALSI_Maker00029174, CALSI_Maker00040753, CALSI_Maker00036890, CALSI_Maker00050346, CALSI_Maker00032262, CALSI_Maker00041864, CALSI_Maker00014055, CALSI_Maker00028544, CALSI_Maker00025361, CALSI_Maker00034758, CALSI_Maker00016316, CALSI_Maker00050702, CALSI_Maker00029796, CALSI_Maker00045473,
CALSI_Maker00049639, CALSI_Maker00001995, CALSI_Maker00009382, CALSI_Maker00034280, CALSI_Maker00039073, CALSI_Maker00042984, CALSI_Maker00038072, CALSI_Maker00014515, CALSI_Maker00032641, CALSI_Maker00027488, CALSI_Maker00032486, CALSI_Maker00032382, CALSI_Maker00014490, CALSI_Maker00007062, CALSI_Maker00011467, CALSI_Maker00023541, CALSI_Maker00010129, CALSI_Maker00018329, CALSI_Maker00012532, CALSI_Maker00014696, CALSI_Maker00009535, CALSI_Maker00001547, CALSI_Maker00034040, CALSI_Maker00029409, CALSI_Maker00027469,
CALSI_Maker00009377, CALSI_Maker00006544, CALSI_Maker00043295, CALSI_Maker00023375, CALSI_Maker00006980, CALSI_Maker00044294, CALSI_Maker00017125, CALSI_Maker00044892, CALSI_Maker00028629, CALSI_Maker00027014, CALSI_Maker00021654, CALSI_Maker00023285, CALSI_Maker00038151, CALSI_Maker00039771, CALSI_Maker00038695, CALSI_Maker00031926, CALSI_Maker00038547, CALSI_Maker00002294, CALSI_Maker00022818, CALSI_Maker00024355, CALSI_Maker00031927, CALSI_Maker00012891, CALSI_Maker00032146, CALSI_Maker00049706, CALSI_Maker00027643,
CALSI_Maker00003100, CALSI_Maker00038464, CALSI_Maker00036532, CALSI_Maker00009448, CALSI_Maker00035945, CALSI_Maker00004677, CALSI_Maker00028238, CALSI_Maker00049861, CALSI_Maker00038137, CALSI_Maker00044496, CALSI_Maker00042105, CALSI_Maker00011804, CALSI_Maker00033695, CALSI_Maker00034801, CALSI_Maker00032778, CALSI_Maker00008223, CALSI_Maker00002491, CALSI_Maker00042100, CALSI_Maker00004013, CALSI_Maker00007279, CALSI_Maker00006941, CALSI_Maker00028915, CALSI_Maker00004587, CALSI_Maker00019799, CALSI_Maker00038269,
CALSI_Maker00034394, CALSI_Maker00002189, CALSI_Maker00045409, CALSI_Maker00035173, CALSI_Maker00032288, CALSI_Maker00044140, CALSI_Maker00020794, CALSI_Maker00000721, CALSI_Maker00042931, CALSI_Maker00019622, CALSI_Maker00040859, CALSI_Maker00049464, CALSI_Maker00031001, CALSI_Maker00005755, CALSI_Maker00003456, CALSI_Maker00039631, CALSI_Maker00038276, CALSI_Maker00000858, CALSI_Maker00001365, CALSI_Maker00037468, CALSI_Maker00049976, CALSI_Maker00011999, CALSI_Maker00041360, CALSI_Maker00012537, CALSI_Maker00016392,
CALSI_Maker00000890, CALSI_Maker00046160, CALSI_Maker00035119, CALSI_Maker00017282, CALSI_Maker00009376, CALSI_Maker00002823, CALSI_Maker00039515, CALSI_Maker00007263, CALSI_Maker00002592, CALSI_Maker00014135, CALSI_Maker00006189, CALSI_Maker00008351, CALSI_Maker00029411, CALSI_Maker00026995, CALSI_Maker00032795, CALSI_Maker00042099, CALSI_Maker00014306, CALSI_Maker00019032, CALSI_Maker00030074, CALSI_Maker00030697, CALSI_Maker00046944, CALSI_Maker00006100, CALSI_Maker00006662, CALSI_Maker00017386, CALSI_Maker00006915,
CALSI_Maker00008253, CALSI_Maker00041237, CALSI_Maker00010196, CALSI_Maker00017107, CALSI_Maker00003828, CALSI_Maker00042923, CALSI_Maker00030223, CALSI_Maker00035098, CALSI_Maker00041209, CALSI_Maker00018918, CALSI_Maker00014971, CALSI_Maker00046591, CALSI_Maker00014833

SUMO (23):
CALSI_Maker00001885, CALSI_Maker00001891, CALSI_Maker00005371, CALSI_Maker00008707, CALSI_Maker00008716, CALSI_Maker00014216, CALSI_Maker00018735, CALSI_Maker00019692, CALSI_Maker00019718, CALSI_Maker00020100, CALSI_Maker00020473, CALSI_Maker00021949, CALSI_Maker00022476, CALSI_Maker00022494, CALSI_Maker00029124, CALSI_Maker00030933, CALSI_Maker00033627, CALSI_Maker00034881, CALSI_Maker00040313, CALSI_Maker00042476, CALSI_Maker00047242, CALSI_Maker00047611, CALSI_Maker00048989

RUB/NEDD8 (15):
CALSI_Maker00041595, CALSI_Maker00011663, CALSI_Maker00004435, CALSI_Maker00046861, CALSI_Maker00042212, CALSI_Maker00023238, CALSI_Maker00032498, CALSI_Maker00018490, CALSI_Maker00046231, CALSI_Maker00008725, CALSI_Maker00005200, CALSI_Maker00027152, CALSI_Maker00014551, CALSI_Maker00028110, CALSI_Maker00025951

HUB (3):
CALSI_Maker00012991, CALSI_Maker00022073, CALSI_Maker00043047

MUB (21):
CALSI_Maker00002255, CALSI_Maker00004027, CALSI_Maker00004567, CALSI_Maker00007856, CALSI_Maker00010224, CALSI_Maker00010871, CALSI_Maker00011360, CALSI_Maker00011564, CALSI_Maker00015989, CALSI_Maker00016495, CALSI_Maker00023241, CALSI_Maker00023821, CALSI_Maker00025125, CALSI_Maker00025899, CALSI_Maker00029578, CALSI_Maker00035302, CALSI_Maker00036752, CALSI_Maker00037161, CALSI_Maker00045752, CALSI_Maker00047101, CALSI_Maker00049356

UFM (7):
CALSI_Maker00014888, CALSI_Maker00017805, CALSI_Maker00019694, CALSI_Maker00021548, CALSI_Maker00036174, CALSI_Maker00036902, CALSI_Maker00037306

URM (2):
CALSI_Maker00031134, CALSI_Maker00042452

Cullin-based ubiquitylation complexes (193):
CALSI_Maker00049180, CALSI_Maker00027671, CALSI_Maker00038386, CALSI_Maker00013500, CALSI_Maker00017321, CALSI_Maker00016838, CALSI_Maker00028873, CALSI_Maker00002453, CALSI_Maker00006688, CALSI_Maker00004966, CALSI_Maker00023686, CALSI_Maker00018490, CALSI_Maker00003328, CALSI_Maker00045144, CALSI_Maker00020481, CALSI_Maker00045325, CALSI_Maker00041820, CALSI_Maker00003318, CALSI_Maker00003330, CALSI_Maker00050316, CALSI_Maker00048342, CALSI_Maker00031196, CALSI_Maker00042814, CALSI_Maker00012393, CALSI_Maker00019853,
CALSI_Maker00043523, CALSI_Maker00027045, CALSI_Maker00041301, CALSI_Maker00034360, CALSI_Maker00009436, CALSI_Maker00007836, CALSI_Maker00043095, CALSI_Maker00043903, CALSI_Maker00014827, CALSI_Maker00041579, CALSI_Maker00006623, CALSI_Maker00015760, CALSI_Maker00003322, CALSI_Maker00025339, CALSI_Maker00003335, CALSI_Maker00009447, CALSI_Maker00031677, CALSI_Maker00007380, CALSI_Maker00006207, CALSI_Maker00000542, CALSI_Maker00048150, CALSI_Maker00029469, CALSI_Maker00033782, CALSI_Maker00047901, CALSI_Maker00036530,
CALSI_Maker00028575, CALSI_Maker00021665, CALSI_Maker00024764, CALSI_Maker00028862, CALSI_Maker00003336, CALSI_Maker00009311, CALSI_Maker00033529, CALSI_Maker00050975, CALSI_Maker00037456, CALSI_Maker00020059, CALSI_Maker00009664, CALSI_Maker00028387, CALSI_Maker00033434, CALSI_Maker00036769, CALSI_Maker00006616, CALSI_Maker00019465, CALSI_Maker00011037, CALSI_Maker00010061, CALSI_Maker00035936, CALSI_Maker00027201, CALSI_Maker00008761, CALSI_Maker00005912, CALSI_Maker00022624, CALSI_Maker00003476, CALSI_Maker00027207,
CALSI_Maker00021226, CALSI_Maker00049293, CALSI_Maker00039378, CALSI_Maker00044218, CALSI_Maker00002662, CALSI_Maker00028878, CALSI_Maker00009310, CALSI_Maker00036675, CALSI_Maker00009294, CALSI_Maker00003332, CALSI_Maker00040733, CALSI_Maker00014503, CALSI_Maker00021123, CALSI_Maker00017511, CALSI_Maker00015473, CALSI_Maker00000777, CALSI_Maker00024357, CALSI_Maker00022443, CALSI_Maker00044058, CALSI_Maker00001558, CALSI_Maker00041261, CALSI_Maker00042117, CALSI_Maker00000498, CALSI_Maker00000672, CALSI_Maker00048162,
CALSI_Maker00026721, CALSI_Maker00032666, CALSI_Maker00007431, CALSI_Maker00038371, CALSI_Maker00016985, CALSI_Maker00044712, CALSI_Maker00017327, CALSI_Maker00048961, CALSI_Maker00003323, CALSI_Maker00010037, CALSI_Maker00017228, CALSI_Maker00038939, CALSI_Maker00036163, CALSI_Maker00003311, CALSI_Maker00031611, CALSI_Maker00003316, CALSI_Maker00016173, CALSI_Maker00048571, CALSI_Maker00028653, CALSI_Maker00017110, CALSI_Maker00041374, CALSI_Maker00020780, CALSI_Maker00038129, CALSI_Maker00014019, CALSI_Maker00028869,
CALSI_Maker00006543, CALSI_Maker00046039, CALSI_Maker00047090, CALSI_Maker00010552, CALSI_Maker00009657, CALSI_Maker00025904, CALSI_Maker00009559, CALSI_Maker00008037, CALSI_Maker00025951, CALSI_Maker00033645, CALSI_Maker00017137, CALSI_Maker00010714, CALSI_Maker00034850, CALSI_Maker00038583, CALSI_Maker00041017, CALSI_Maker00017309, CALSI_Maker00038554, CALSI_Maker00017043, CALSI_Maker00042147, CALSI_Maker00018395, CALSI_Maker00009551, CALSI_Maker00020482, CALSI_Maker00036192, CALSI_Maker00035272, CALSI_Maker00017231,
CALSI_Maker00007634, CALSI_Maker00036246, CALSI_Maker00045720, CALSI_Maker00019099, CALSI_Maker00039446, CALSI_Maker00040743, CALSI_Maker00019788, CALSI_Maker00023216, CALSI_Maker00003317, CALSI_Maker00011663, CALSI_Maker00040311, CALSI_Maker00010146, CALSI_Maker00037157, CALSI_Maker00038586, CALSI_Maker00041933, CALSI_Maker00006206, CALSI_Maker00046045, CALSI_Maker00044736, CALSI_Maker00037387, CALSI_Maker00015996, CALSI_Maker00009306, CALSI_Maker00000085, CALSI_Maker00041013, CALSI_Maker00008489, CALSI_Maker00040902,
CALSI_Maker00009305, CALSI_Maker00030811, CALSI_Maker00020366, CALSI_Maker00008621, CALSI_Maker00022032, CALSI_Maker00037678, CALSI_Maker00032660, CALSI_Maker00008946, CALSI_Maker00003313, CALSI_Maker00005048, CALSI_Maker00008491, CALSI_Maker00038543, CALSI_Maker00017308, CALSI_Maker00025200, CALSI_Maker00040402, CALSI_Maker00034982, CALSI_Maker00016832, CALSI_Maker00004740

MapMan bin: Protein homeostasis > ubiquitin-proteasome system > ubiquitin-fold protein conjugation
Identifier: 19.2.2
Parent bin: Protein homeostasis > ubiquitin-proteasome system
Child terms with annotated genes: Protein homeostasis > ubiquitin-proteasome system > ubiquitin-fold protein conjugation > ubiquitin conjugation (ubiquitylation) (363); Protein homeostasis > ubiquitin-proteasome system > ubiquitin-fold protein conjugation > SUMO conjugation (sumoylation) (23); Protein homeostasis > ubiquitin-proteasome system > ubiquitin-fold protein conjugation > RUB/NEDD8 conjugation (neddylation) (15); Protein homeostasis > ubiquitin-proteasome system > ubiquitin-fold protein conjugation > HUB conjugation (3); Protein homeostasis > ubiquitin-proteasome system > ubiquitin-fold protein conjugation > MUB conjugation (21); Protein homeostasis > ubiquitin-proteasome system > ubiquitin-fold protein conjugation > UFM conjugation (7); Protein homeostasis > ubiquitin-proteasome system > ubiquitin-fold protein conjugation > URM conjugation (2); Protein homeostasis > ubiquitin-proteasome system > ubiquitin-fold protein conjugation > Cullin-based ubiquitylation complexes (193)
